Organism: Desulfuromonas acetoxidans DSM 684. Proteins placed by automatic annotation (unreviewed entries).

Other members. Genes: Dace_0727 (Q1JXL3), Dace_1899 (Q1K1F3)

Pathway: Fe-Mo cofactor biosynthesis (cofactor biosynthesis) in Desulfuromonas acetoxidans DSM 684.
